UMP biosynthesis via salvage pathway in Anaerofustis stercorihominis DSM 17244

Class: Pyrimidine metabolism. Proteins placed by automatic annotation (unreviewed entries).

Sub-pathway: uracil from uridine (phosphorylase route)
Step 1 of 1: uridine phosphorylase (EC 2.4.2.3); pyrimidine-nucleoside phosphorylase (EC 2.4.2.2). Genes: udp (ANASTE_01793, B1C925)
  uridine + phosphate = alpha-D-ribose 1-phosphate + uracil [RHEA:24388]

Sub-pathway: UMP from uracil
Step 1 of 1: uracil phosphoribosyltransferase (EC 2.4.2.9). Genes: upp (ANASTE_01712, B1C8U4)
  UMP + diphosphate = 5-phospho-alpha-D-ribose 1-diphosphate + uracil [RHEA:13017]
